Pathway: Sulfur metabolism - Microbacterium proteolyticum
KEGG pathway mprl00920
Organism: Microbacterium proteolyticum (Prokaryotes > Bacteria > Actinomycetota > Microbacterium)
The steps and any description are KEGG's general ones. This genome's genes are matched to them by orthology.
Only part of this genome's gene assignments is listed here.
Class: Metabolism > Energy metabolism

Sulfur is an essential element for life and the metabolism of organic sulfur compounds plays an important role in the global sulfur cycle. Sulfur occurs in various oxidation states ranging from +6 in sulfate to -2 in sulfide (H2S). Sulfate reduction can occur in both an energy consuming assimilatory pathway and an energy producing dissimilatory pathway. The assimilatory pathway, which is found in a wide range of organisms, produces reduced sulfur compounds for the biosynthesis of S-containing amino acids and does not lead to direct excretion of sulfide. In the dissimilatory pathway, which is restricted to obligatory anaerobic bacterial and archaeal lineages, sulfate (or sulfur) is the terminal electron acceptor of the respiratory chain producing large quantities of inorganic sulfide. Both pathways start from the activation of sulfate by reaction with ATP to form adenylyl sulfate (APS). In the assimilatory pathway APS is converted to 3'-phosphoadenylyl sulfate (PAPS) and then reduced to sulfite, and sulfite is further reduced to sulfide by the assimilatory sulfite reductase. In the dissimilatory pathway APS is directly reduced to sulfite, and sulfite is further reduced to sulfide by the dissimilatory sulfite reductase. The capacity for oxidation of sulfur is quite widespread among bacteria and archaea, comprising phototrophs and chemolithoautotrophs. The SOX (sulfur-oxidation) system is a well-known sulfur oxidation pathway and is found in both photosynthetic and non-photosynthetic sulfur-oxidizing bacteria. Green sulfur bacteria and purple sulfur bacteria carry out anoxygenic photosynthesis with reduced sulfur compounds such as sulfide and elemental sulfur, as well as thiosulfate (in some species with the SOX system), as the electron donor for photoautotrophic growth. In some chemolithoautotrophic sulfur oxidizers (such as Thiobacillus denitrificans), it has been suggested that dissimilatory sulfur reduction enzymes operate in the reverse direction, forming a sulfur oxidation pathway from sulfite to APS and then to sulfate.

## Cysteine biosynthesis, serine => cysteine (module M00021, complete in this genome)
Step 1: L-Serine => O-Acetyl-L-serine. L-Serine + Acetyl-CoA <=> O-Acetyl-L-serine + CoA (R00586, EC 2.3.1.30). Catalysed by serine O-acetyltransferase: epsC (AB0870_04870).
Step 2: O-Acetyl-L-serine + Hydrogen sulfide => L-Cysteine. O-Acetyl-L-serine + Hydrogen sulfide <=> L-Cysteine + Acetate (R00897, EC 2.5.1.47). Catalysed by cysteine synthase: cysK (AB0870_04875).

## Modules complete in this genome
  Cysteine biosynthesis, serine => cysteine (M00021)
